# Protein modification > glycosylation > N-linked glycosylation > complex N-glycan maturation > class-I alpha-mannosidase I

Organism: Coffea canephora
Source: MapMan bin assignment (PLAZA 5.0)

Genes assigned to this bin (1):
- Cc04_g00310

Identifier: 18.1.1.6.3
Parent bin: Protein modification > glycosylation > N-linked glycosylation > complex N-glycan maturation
